One subsystem of EMBL GEMs Moellerella wisconsensis ATCC 35017, a genome-scale metabolic model of Moellerella wisconsensis ATCC 35017: 12 reactions and 10 genes.
The model file names no subsystems; reactions are grouped by the subsystem or pathway that their identifiers have in BiGG, VMH, KEGG or MetaCyc, so a group may be only a fragment of its pathway.

- H2O + Two linked disacharide pentapeptide and tripeptide murein units (uncrosslinked, middle of chain) => D-Alanine + Two linked disacharide tetrapeptide and tripeptide murein units (uncrosslinked, middle of chain) in the periplasm. Murein D,D-carboxypeptidase (murein5p3p) (periplasm) (EC 3.4.16.4), encoded by WP_053907095.1 or WP_053908968.1 or WP_053909065.1.
- H2O + Two linked disacharide tetrapeptide and tripeptide murein units (uncrosslinked, middle of chain) => D-Alanine + Two linked disacharide tripeptide murein units (uncrosslinked, middle of chain) in the periplasm. Murein L,D-carboxypeptidase (murein4p3p) (periplasm) (EC 3.4.17.13), no gene assigned.
- 2 Undecaprenyl-diphospho-N-acetylmuramoyl-(N-acetylglucosamine)-L-ala-D-glu-meso-2,6-diaminopimeloyl-D-ala-D-ala [cytosol] => 2 H+ [cytosol] + 2 Undecaprenyl diphosphate [cytosol] + Two linked disacharide pentapeptide murein units (uncrosslinked, middle of chain) [periplasm]. Murein polymerizing transglycosylase, encoded by WP_053907307.1 or WP_053907751.1 or WP_053908000.1 or (WP_047256486.1 and WP_053907307.1) or (WP_047256486.1 and WP_053907751.1) or (WP_047256486.1 and WP_053908000.1).
- Two linked disacharide pentapeptide murein units (uncrosslinked, middle of chain) => D-Alanine + Two disacharide linked murein units, pentapeptide crosslinked tetrapeptide (A2pm->D-ala) (middle of chain) in the periplasm. Murein crosslinking transpeptidase 1A:(A2pm->D-ala) (periplasm), encoded by WP_053907307.1 or WP_053907751.1 or WP_053907866.1 or WP_053909063.1.
- H2O + Two disacharide linked murein units, pentapeptide crosslinked tetrapeptide (A2pm->D-ala) (middle of chain) => D-Alanine + Two disacharide linked murein units, tetrapeptide corsslinked tetrapeptide (A2pm->D-ala) (middle of chain) in the periplasm. Murein D,D-carboxypeptidase (murein5px4p) (periplasm) (EC 3.4.16.4), encoded by WP_053907095.1 or WP_053908968.1 or WP_053909065.1.
- H2O + Two disacharide linked murein units, pentapeptide crosslinked tetrapeptide (A2pm->D-ala) (middle of chain) => D-Alanyl-D-alanine + Two disacharide linked murein units, tripeptide crosslinked tetrapeptide (A2pm->D-ala) (middle of chain) in the periplasm. Murein L,D-carboxypeptidase (murein5px4p) (periplasm) (EC 3.4.17.13), no gene assigned.
- Two linked disacharide pentapeptide murein units (uncrosslinked, middle of chain) => D-Alanyl-D-alanine + Two disacharide linked murein units, pentapeptide corsslinked tripeptide (A2pm->A2pm) (middle of chain) in the periplasm. Murein crosslinking transpeptidase 1B:(A2pm->A2pm) (periplasm), encoded by WP_053907307.1 or WP_053907751.1.
- H2O + Two linked disacharide pentapeptide murein units (uncrosslinked, middle of chain) => D-Alanine + Two linked disacharide pentapeptide and tetrapeptide murein units (uncrosslinked, middle of chain) in the periplasm. Murein D,D-carboxypeptidase (murein5p5p) (periplasm) (EC 3.4.16.4), encoded by WP_053907095.1 or WP_053908968.1 or WP_053909065.1.
- H2O + Two linked disacharide pentapeptide and tetrapeptide murein units (uncrosslinked, middle of chain) => D-Alanine + Two linked disacharide tetrapeptide murein units (uncrosslinked, middle of chain) in the periplasm. Murein D,D-carboxypeptidase (murein5p4p) (periplasm) (EC 3.4.16.4), encoded by WP_053907095.1 or WP_053908968.1 or WP_053909065.1.
- Undecaprenyl-diphospho-N-acetylmuramoyl-(N-acetylglucosamine)-L-ala-D-glu-meso-2,6-diaminopimeloyl-D-ala-D-ala [cytosol] + Two linked disacharide pentapeptide murein units (uncrosslinked, middle of chain) [periplasm] => H+ [cytosol] + Undecaprenyl diphosphate [cytosol] + Three linked disacharide pentapeptide murein units (uncrosslinked, middle of chain) [periplasm]. Murein polymerizing transglycosylase 2 (three linked units), encoded by WP_053907307.1 or WP_053907751.1 or WP_053908000.1 or WP_082335375.1 or (WP_047256486.1 and WP_053907307.1) or (WP_047256486.1 and WP_053907751.1) or (WP_047256486.1 and WP_053908000.1).
- Three linked disacharide pentapeptide murein units (uncrosslinked, middle of chain) => 2 D-Alanine + Three disacharide linked murein units (pentapeptide crosslinked tetrapeptide (A2pm->D-ala) tetrapeptide corsslinked tetrapeptide (A2pm->D-ala)) (middle of chain) in the periplasm. Murein crosslinking transpeptidase 1A:(A2pm->D-ala) (periplasm), encoded by WP_053907307.1 or WP_053907751.1 or WP_053907866.1 or WP_053909063.1.
- H2O + Three disacharide linked murein units (pentapeptide crosslinked tetrapeptide (A2pm->D-ala) tetrapeptide corsslinked tetrapeptide (A2pm->D-ala)) (middle of chain) => D-Alanine + Three disacharide linked murein units (tetrapeptide crosslinked tetrapeptide (A2pm->D-ala) & tetrapeptide corsslinked tetrapeptide (A2pm->D-ala)) (middle of chain) in the periplasm. Murein D,D-carboxypeptidase (murein5px4px4p) (periplasm) (EC 3.4.16.4), encoded by WP_053907095.1 or WP_053908968.1 or WP_053909065.1.

Subsystem: Murein Biosynthesis